Organism: Sulfurovum indicum. Proteins placed by automatic annotation (unreviewed entries).

Sub-pathway: glycolate from 2-phosphoglycolate
Step 1 of 1: phosphoglycolate phosphatase (EC 3.1.3.18). Genes: IMZ28_05715 (A0A7M1S138)
  2-phosphoglycolate + H2O = glycolate + phosphate [RHEA:14369]

Pathway: glycolate biosynthesis (organic acid metabolism) in Sulfurovum indicum.
